phosphatidylglycerol biosynthesis II (non-plastidic)

Organism: Amaranthus hypochondriacus
Source: AhypochondriacusCyc enzyme list, placed on PMN pathways by enzyme name (computationally predicted pathway/genome database)

Identifier: PWY4FS-8
Pathway class: Phosphatidylglycerol Biosynthesis
Sub-pathways: CDP-diacylglycerol biosynthesis I
Evidence in the reference record: computational

Summary (from the reference record of this pathway):
The biosynthesis of phosphatidylglycerol occurs at three subcellular locations, chloroplast, mitochondrion and ER. The chloroplastidic pathway (phosphatidylglycerol biosynthesis I (plastidic)) utilizes acyl-ACP as the acyl-donor [PMID 16774646], whereas the non-chloroplastidic pathway (depicted here) uses acyl-CoA as the acyl-donor.

Reactions in order:
[CDP-diacylglycerol biosynthesis I]
1. glycerone phosphate + NAD(P)H + H+ => sn-glycerol 3-phosphate + NAD(P)+ (EC 1.1.1.94; GLYC3PDEHYDROGBIOSYN-RXN)
   no enzyme is linked to this step in the database
2. an acyl-CoA + sn-glycerol 3-phosphate => a 2-lysophosphatidate + coenzyme A (EC 2.3.1.15; RXN-1381)
   enzyme: acyl-CoA:sn-glycerol-3-phosphate 1-O-acyltransferase, encoded by AH000743, AH001225, AH002351, AH018447, AH022977, AH016427, AH017662, AH003141, AH002722
3. an acyl-CoA + a 2-lysophosphatidate => a phosphatidate + coenzyme A (EC 2.3.1.51; RXN-1623)
   enzyme: acyl-CoA:1-acyl-sn-glycerol-3-phosphate 2-O-acyltransferase, encoded by AH001845, AH001844, AH011836, AH011009, AH006800, AH008944, AH020368
4. CTP + a phosphatidate + H+ => a CDP-diacylglycerol + diphosphate (EC 2.7.7.41; CDPDIGLYSYN-RXN)
   enzyme: CTP:phosphatidate cytidyltransferase, encoded by AH002019, AH012659, AH008240, AH002916
5. a CDP-diacylglycerol + sn-glycerol 3-phosphate => CMP + a phosphatidylglycerophosphate + H+ (EC 2.7.8.5; PHOSPHAGLYPSYN-RXN)
   enzyme: phosphatidylglycerophosphate synthase, encoded by AH023528
6. a phosphatidylglycerophosphate + H2O => a phosphatidylglycerol + phosphate (EC 3.1.3.27; PGPPHOSPHA-RXN)
   enzyme: phosphatidylglycerophosphatase, encoded by AH007424

Genes (22): AH000743, AH001225, AH002351, AH018447, AH022977, AH016427, AH017662, AH003141, AH002722, AH001845, AH001844, AH011836, AH011009, AH006800, AH008944, AH020368, AH002019, AH012659, AH008240, AH002916, AH023528, AH007424
